# Galactose metabolism - Methanosarcina sp. WH1
KEGG pathway mef00052
Organism: Methanosarcina sp. WH1 (Prokaryotes > Archaea > Methanobacteriota > Methanosarcina)
Projected from a reference pathway through KEGG orthologs, so not all of it need apply to this organism.
Class: Metabolism > Carbohydrate metabolism

## Galactose degradation, Leloir pathway, galactose => alpha-D-glucose-1P (module M00632, partly present)
1. D-Galactose => alpha-D-Galactose. Reaction R10619. No gene is listed for this step.
2. alpha-D-Galactose => alpha-D-Galactose 1-phosphate. Reaction R01092. No gene is listed for this step.
3. alpha-D-Galactose 1-phosphate + UDP-glucose <=> UDP-alpha-D-galactose + D-Glucose 1-phosphate. UDP-glucose + alpha-D-Galactose 1-phosphate <=> D-Glucose 1-phosphate + UDP-alpha-D-galactose (R00955, EC 2.7.7.12). Catalysed by UDPglucose--hexose-1-phosphate uridylyltransferase: MSWH1_2414.
4. UDP-alpha-D-galactose <=> UDP-glucose. UDP-glucose <=> UDP-alpha-D-galactose (R00291, EC 5.1.3.2). Catalysed by UDP-glucose 4-epimerase: MSWH1_2967, MSWH1_3022.

## Further reactions
- D-Glucose 1-phosphate <=> UDP-glucose. UTP + D-Glucose 1-phosphate <=> Diphosphate + UDP-glucose (R00289, EC 2.7.7.9). Catalysed by UTP--glucose-1-phosphate uridylyltransferase: MSWH1_2968.
- D-Glucose 1-phosphate <=> alpha-D-Glucose 6-phosphate (R00959, EC 5.4.2.2). Catalysed by phosphomannomutase / phosphoglucomutase: MSWH1_0168.

## Compounds on the reference map, across all species
UDP-glucose; D-Glucose; UDP-alpha-D-galactose; D-Fructose 6-phosphate; Sucrose; D-Fructose; D-Glucose 1-phosphate; Glycerone phosphate; Glycerol; D-Glyceraldehyde 3-phosphate; D-Galactose; myo-Inositol; D-Mannose; Lactose; alpha-D-Glucose; alpha-D-Galactose 1-phosphate; Raffinose; D-Glyceraldehyde; alpha-D-Glucose 6-phosphate; D-Sorbitol; D-Tagatose; D-Galactonate; alpha-D-Galactose; D-Tagatose 6-phosphate; D-Galactose 6-phosphate; N-Acetyl-D-galactosamine; 2-Dehydro-3-deoxy-D-galactonate; alpha-D-Galactosyl-(1->3)-1D-myo-inositol; 2-Dehydro-3-deoxy-6-phospho-D-galactonate; Stachyose; Galactitol; D-Galactosamine; D-Galactono-1,5-lactone; D-Galactono-1,4-lactone; UDP-alpha-D-galactofuranose; D-Tagatose 1,6-bisphosphate; Lactose 6'-phosphate; Melibiitol; Epimelibiose; 3-beta-D-Galactosyl-sn-glycerol; Melibiose; D-Gal alpha 1->6D-Gal alpha 1->6D-Glucose; Galactan; Galactitol 1-phosphate; N-Acetyl-D-galactosamine 6-phosphate; D-Galactosamine 6-phosphate

## Related pathways
- Glycolysis / Gluconeogenesis; Pentose phosphate pathway; Pentose and glucuronate interconversions; Fructose and mannose metabolism; Amino sugar and nucleotide sugar metabolism
